# Circadian rhythm - fly - Macaca thibetana thibetana (Pere David's macaque)
KEGG pathway mthb04711
Organism: Macaca thibetana thibetana (Pere David's macaque) (Eukaryotes > Animals > Mammals > Primates)
Genes are placed on KEGG's reference pathway by orthology. The organism may not use every step.
Class: Organismal Systems > Environmental adaptation

Circadian rhythm is an internal biological clock, which enables to sustain an approximately 24-hour rhythm in the absence of environmental cues. In the fruit fly Drosophila melanogaster, seven genes that contribute to the central clock function are known: period (per), timeless (tim), Clock (Clk), cycle (cyc), vrille (vri), double-time (dbt), and shaggy (sgg). The core of the circadian clock consists of molecular feedback loops where per and tim gene products (PER and TIM proteins) eventually turn off their own transcription. The CLK/CYC heterodimer activates transcription of per and tim genes, while the PER and TIM repressor proteins accumulate in the cytoplasm. After nuclear entry of PER and TIM, transcription is inhibited by direct binding of the PER/TIM heterodimer to the CLK/CYC heterodimer. This shutoff lasts until the PER and TIM proteins are degraded allowing a new round of transcription to occur.

Interactions and regulation (reference wiring, genes placed by orthology)
* Key: -> activation, -| inhibition, => induced expression, =| repressed expression, --- binding, -+- dissociation, ..> indirect effect, -/- lost interaction, ... state change.
* CSNK1E phosphorylates PER2
* PER2 -> the complex of CSNK1E + PER2
* the complex of CSNK1E + PER2 ... the complex of CSNK1E + PER2
* the complex of CSNK1E + PER2 ... the complex of CSNK1E + PER2
* the complex of CSNK1E + PER2 -| the complex of BMAL1 + CLOCK
* the complex of BMAL1 + CLOCK => PER2; HLF
* HLF => CLOCK; BMAL1
* the complex of LSM12 + ATXN2/ATXN2L -> PER2 (indirect effect)

Genes
* CLOCK (126954737): circadian locomoter output cycles protein kaput isoform X1 [K02223; EC 2.3.1.48]
* BMAL1 (126936251): aryl hydrocarbon receptor nuclear translocator-like protein 1 [K02296]
* PER2 (126933048): period circadian protein 2 [K02633]
* GSK3B (126949239): glycogen synthase kinase-3 beta isoform X1 [K03083; EC 2.7.11.26]
* CSNK1E (126963728): casein kinase I isoform X1 [K08960; EC 2.7.11.1]
* HLF (126939409): hepatic leukemia factor [K09057]
* ATXN2 (126931424): ataxin-2 isoform X1 [K23625]
* ATXN2L (126944427): ataxin-2-like protein isoform X1 [K23625]
* LSM12 (126938701): protein LSM12 [K23643]
